Terpenoid backbone biosynthesis - Methylotuvimicrobium alcaliphilum
KEGG pathway mah00900
Organism: Methylotuvimicrobium alcaliphilum (Prokaryotes > Bacteria > other Gammaproteobacteria > Methylotuvimicrobium)
Genes are placed on KEGG's reference pathway by orthology. The organism may not use every step.
Class: Metabolism > Metabolism of terpenoids and polyketides

Terpenoids, also known as isoprenoids, are a large class of natural products consisting of isoprene (C5) units. There are two biosynthetic pathways, the mevalonate pathway and the non-mevalonate pathway or the MEP/DOXP pathway, for the terpenoid building blocks: isopentenyl diphosphate (IPP) and dimethylallyl diphosphate (DMAPP). The action of prenyltransferases then generates higher-order building blocks: geranyl diphosphate (GPP), farsenyl diphosphate (FPP), and geranylgeranyl diphosphate (GGPP), which are the precursors of monoterpenoids (C10), sesquiterpenoids (C15), and diterpenoids (C20), respectively. Condensation of these building blocks gives rise to the precursors of sterols (C30) and carotenoids (C40). The MEP/DOXP pathway is absent in higher animals and fungi, but in green plants the MEP/DOXP and mevalonate pathways co-exist in separate cellular compartments. The MEP/DOXP pathway, operating in the plastids, is responsible for the formation of essential oil monoterpenes and linalyl acetate, some sesquiterpenes, diterpenes, and carotenoids and phytol. The mevalonate pathway, operating in the cytosol, gives rise to triterpenes, sterols, and most sesquiterpenes.

## C5 isoprenoid biosynthesis, non-mevalonate pathway (module M00096, partly present)
1. D-Glyceraldehyde 3-phosphate + Pyruvate <=> 1-Deoxy-D-xylulose 5-phosphate. Pyruvate + D-Glyceraldehyde 3-phosphate <=> 1-Deoxy-D-xylulose 5-phosphate + CO2 (R05636, EC 2.2.1.7). Catalysed by 1-deoxy-D-xylulose-5-phosphate synthase: dxs (MEALZ_1323), dxs (MEALZ_3091).
2. 1-Deoxy-D-xylulose 5-phosphate => 2-C-Methyl-D-erythritol 4-phosphate. 2-C-Methyl-D-erythritol 4-phosphate + NADP+ <=> 1-Deoxy-D-xylulose 5-phosphate + NADPH + H+ (R05688, EC 1.1.1.267). Catalysed by 1-deoxy-D-xylulose-5-phosphate reductoisomerase: dxr (MEALZ_2956).
3. 2-C-Methyl-D-erythritol 4-phosphate => 4-(Cytidine 5'-diphospho)-2-C-methyl-D-erythritol. 2-C-Methyl-D-erythritol 4-phosphate + CTP <=> 4-(Cytidine 5'-diphospho)-2-C-methyl-D-erythritol + Diphosphate (R05633, EC 2.7.7.60). Catalysed by 2-C-methyl-D-erythritol 4-phosphate cytidylyltransferase: ispD (MEALZ_1464).
4. 4-(Cytidine 5'-diphospho)-2-C-methyl-D-erythritol => 2-Phospho-4-(cytidine 5'-diphospho)-2-C-methyl-D-erythritol. 4-(Cytidine 5'-diphospho)-2-C-methyl-D-erythritol + ATP <=> 2-Phospho-4-(cytidine 5'-diphospho)-2-C-methyl-D-erythritol + ADP (R05634, EC 2.7.1.148). Catalysed by 4-diphosphocytidyl-2-C-methyl-D-erythritol kinase: ispE (MEALZ_3370).
5. 2-Phospho-4-(cytidine 5'-diphospho)-2-C-methyl-D-erythritol => 2-C-Methyl-D-erythritol 2,4-cyclodiphosphate. 2-Phospho-4-(cytidine 5'-diphospho)-2-C-methyl-D-erythritol <=> 2-C-Methyl-D-erythritol 2,4-cyclodiphosphate + CMP (R05637, EC 4.6.1.12). Catalysed by 2-C-methyl-D-erythritol 2,4-cyclodiphosphate synthase: ispF (MEALZ_1465).
6. 2-C-Methyl-D-erythritol 2,4-cyclodiphosphate => 1-Hydroxy-2-methyl-2-butenyl 4-diphosphate. 2-C-Methyl-D-erythritol 2,4-cyclodiphosphate + 2 Reduced ferredoxin <=> 1-Hydroxy-2-methyl-2-butenyl 4-diphosphate + H2O + 2 Oxidized ferredoxin (R08689, EC 1.17.7.1). Catalysed by (E)-4-hydroxy-3-methylbut-2-enyl-diphosphate synthase: ispG (MEALZ_1706). Alternatively: 1-Hydroxy-2-methyl-2-butenyl 4-diphosphate + H2O + Oxidized flavodoxin <=> 2-C-Methyl-D-erythritol 2,4-cyclodiphosphate + Reduced flavodoxin (R10859, EC 1.17.7.3). Catalysed by (E)-4-hydroxy-3-methylbut-2-enyl-diphosphate synthase: ispG.
7. 1-Hydroxy-2-methyl-2-butenyl 4-diphosphate => Isopentenyl diphosphate. 1-Hydroxy-2-methyl-2-butenyl 4-diphosphate + 2 Reduced ferredoxin + 2 H+ <=> Isopentenyl diphosphate + 2 Oxidized ferredoxin + H2O (R05884, EC 1.17.7.4). Catalysed by 4-hydroxy-3-methylbut-2-en-1-yl diphosphate reductase: ispH (MEALZ_0404).
8. Isopentenyl diphosphate <=> Dimethylallyl diphosphate. Reaction R01123. No gene is listed for this step.

## C10-C20 isoprenoid biosynthesis, bacteria (module M00364, partly present)
1. Dimethylallyl diphosphate + Isopentenyl diphosphate => Geranyl diphosphate. Dimethylallyl diphosphate + Isopentenyl diphosphate <=> Diphosphate + Geranyl diphosphate (R01658, EC 2.5.1.1). Catalysed by geranylgeranyl diphosphate synthase, type II: ispA (MEALZ_3090).
2. Geranyl diphosphate + Isopentenyl diphosphate => trans,trans-Farnesyl diphosphate. Geranyl diphosphate + Isopentenyl diphosphate <=> Diphosphate + trans,trans-Farnesyl diphosphate (R02003, EC 2.5.1.10). Catalysed by geranylgeranyl diphosphate synthase, type II: ispA.
3. trans,trans-Farnesyl diphosphate + Isopentenyl diphosphate => Geranylgeranyl diphosphate. trans,trans-Farnesyl diphosphate + Isopentenyl diphosphate <=> Diphosphate + Geranylgeranyl diphosphate (R02061, EC 2.5.1.29). Catalysed by geranylgeranyl diphosphate synthase, type II: ispA.

## Further reactions
- trans-Anhydromevalonate 5-phosphate => Isopentenyl phosphate. trans-Anhydromevalonate 5-phosphate <=> Isopentenyl phosphate + CO2 (R12895, EC 4.1.1.126). Catalysed by flavin prenyltransferase: ubiX (MEALZ_0591).
- 1-Hydroxy-2-methyl-2-butenyl 4-diphosphate => Dimethylallyl diphosphate. Dimethylallyl diphosphate + 2 Oxidized ferredoxin + H2O <=> 1-Hydroxy-2-methyl-2-butenyl 4-diphosphate + 2 Reduced ferredoxin + 2 H+ (R08210, EC 1.17.7.4). Catalysed by 4-hydroxy-3-methylbut-2-en-1-yl diphosphate reductase: ispH.
- trans,trans-Farnesyl diphosphate => di-trans,poly-cis-Undecaprenyl diphosphate. trans,trans-Farnesyl diphosphate + 8 Isopentenyl diphosphate <=> di-trans,poly-cis-Undecaprenyl diphosphate + 8 Diphosphate (R06447, EC 2.5.1.31). Catalysed by undecaprenyl diphosphate synthase: uppS (MEALZ_2958).
- trans,trans-Farnesyl diphosphate => all-trans-Octaprenyl diphosphate. trans,trans-Farnesyl diphosphate + 5 Isopentenyl diphosphate <=> all-trans-Octaprenyl diphosphate + 5 Diphosphate (R09248, EC 2.5.1.90). Catalysed by octaprenyl-diphosphate synthase: ispB (MEALZ_3590).
- S-Farnesyl protein => Protein C-terminal S-farnesyl-L-cysteine. S-Farnesyl protein + H2O <=> Protein C-terminal S-farnesyl-L-cysteine + Peptide (R09845, EC 3.4.24.84). Catalysed by STE24 endopeptidase: MEALZ_1019.

## Compounds on the reference map, across all species
Pyruvate; Acetyl-CoA; D-Glyceraldehyde 3-phosphate; Isopentenyl diphosphate; Dimethylallyl diphosphate; Acetoacetyl-CoA; Geranyl diphosphate; Geranylgeranyl diphosphate; (S)-3-Hydroxy-3-methylglutaryl-CoA; (R)-Mevalonate; trans,trans-Farnesyl diphosphate; (R)-5-Phosphomevalonate; (2E,6E)-Farnesol; (R)-5-Diphosphomevalonate; all-trans-Hexaprenyl diphosphate; cis-1,4-Polyisoprene; 2-trans,6-trans-Farnesal; all-trans-Nonaprenyl diphosphate; all-trans-Octaprenyl diphosphate; all-trans-Heptaprenyl diphosphate; Protein C-terminal S-farnesyl-L-cysteine; di-trans,poly-cis-Undecaprenyl diphosphate; Protein C-terminal S-farnesyl-L-cysteine methyl ester; Phytyl diphosphate; ditrans,polycis-Polyprenyl diphosphate; Polyprenol; 2-C-Methyl-D-erythritol 4-phosphate; 4-(Cytidine 5'-diphospho)-2-C-methyl-D-erythritol; 2-Phospho-4-(cytidine 5'-diphospho)-2-C-methyl-D-erythritol; 1-Deoxy-D-xylulose 5-phosphate; 2-C-Methyl-D-erythritol 2,4-cyclodiphosphate; 1-Hydroxy-2-methyl-2-butenyl 4-diphosphate; Isoprene; 2-cis,6-trans-Farnesyl diphosphate; all-trans-Decaprenyl diphosphate; trans,octacis-Decaprenyl diphosphate; Farnesylcysteine; 2-cis,6-cis-Farnesyl diphosphate; tritrans,heptacis-Undecaprenyl diphosphate; trans,polycis-Polyprenyl diphosphate; S-Farnesyl protein; trans,trans-Farnesyl phosphate; Isopentenyl phosphate; (R)-Mevalonate 3-phosphate; (R)-Mevalonate 3,5-bisphosphate; trans-Anhydromevalonate 5-phosphate

## Related pathways
- Glycolysis / Gluconeogenesis; Steroid biosynthesis; Ubiquinone and other terpenoid-quinone biosynthesis; Cysteine and methionine metabolism; Carotenoid biosynthesis; Sesquiterpenoid and triterpenoid biosynthesis
